Organism: Ptilorrhoa leucosticta. Proteins placed by automatic annotation (unreviewed entries).

Sub-pathway: D-glyceraldehyde 3-phosphate and acetaldehyde from 2-deoxy-alpha-D-ribose 1-phosphate
Step 2 of 2: deoxyribose-phosphate aldolase (EC 4.1.2.4). Genes: Dera (PTILEU_R02812, A0A7K8MHX8)
  2-deoxy-D-ribose 5-phosphate = D-glyceraldehyde 3-phosphate + acetaldehyde [RHEA:12821]

Pathway: 2-deoxy-D-ribose 1-phosphate degradation (carbohydrate degradation) in Ptilorrhoa leucosticta.
